# Protein homeostasis > protein quality control > ribosome-associated chaperone activities

Organism: Physcomitrium patens
Source: MapMan bin assignment (MapMan store resource 542)

Protein homeostasis > protein quality control > ribosome-associated chaperone activities > NAC chaperone heterodimer (11):
pp3c15_17590v3.1 pp3c2_2370v3.1 pp3c1_35660v3.1 pp3c20_9770v3.1 pp3c23_6860v3.1 pp3c2_1200v3.1 pp3c8_19190v3.1 pp3c9_3350v3.1 pp3c20_6810v3.1 pp3c23_15540v3.1 pp3c8_19200v3.1

Protein homeostasis > protein quality control > ribosome-associated chaperone activities > co-chaperone (Jjj1) (1):
pp3c5_3270v3.1

Protein homeostasis > protein quality control > ribosome-associated chaperone activities > co-chaperone (ZRF) (3):
- pp3c12_1320v3.1
- pp3c14_5130v3.1
- pp3c17_1730v3.1

Identifier: 19.1.2
Parent bin: Protein homeostasis > protein quality control
Child terms with annotated genes: Protein homeostasis > protein quality control > ribosome-associated chaperone activities > NAC chaperone heterodimer (11); Protein homeostasis > protein quality control > ribosome-associated chaperone activities > co-chaperone (Jjj1) (1); Protein homeostasis > protein quality control > ribosome-associated chaperone activities > co-chaperone (ZRF) (3)
